Organism: Leifsonia soli. Proteins placed by automatic annotation (unreviewed entries).

Sub-pathway: (S)-dihydroorotate from bicarbonate
Step 1 of 3: carbamoyl-phosphate synthase (glutamine-hydrolyzing) (EC 6.3.5.5); glutaminase (EC 3.5.1.2). Genes: carA (BJ963_001195, A0A852SX11)
  hydrogencarbonate + L-glutamine + 2 ATP + H2O = carbamoyl phosphate + L-glutamate + 2 ADP + phosphate + 2 H(+) [RHEA:18633]
  L-glutamine + H2O = L-glutamate + NH4(+) [RHEA:15889]
Step 1 of 3: carbamoyl-phosphate synthase (glutamine-hydrolyzing) (EC 6.3.5.5); carbamoyl-phosphate synthase (ammonia) (EC 6.3.4.16). Genes: carB (BJ963_001194, A0A852SY82)
  hydrogencarbonate + L-glutamine + 2 ATP + H2O = carbamoyl phosphate + L-glutamate + 2 ADP + phosphate + 2 H(+) [RHEA:18633]
  hydrogencarbonate + NH4(+) + 2 ATP = carbamoyl phosphate + 2 ADP + phosphate + 2 H(+) [RHEA:18029]
Step 2 of 3: aspartate carbamoyltransferase (EC 2.1.3.2). Genes: pyrB (BJ963_001198, A0A852SX67)
  carbamoyl phosphate + L-aspartate = N-carbamoyl-L-aspartate + phosphate + H(+) [RHEA:20013]
Step 3 of 3: dihydroorotase (EC 3.5.2.3). Genes: pyrC (BJ963_001197, A0A852SX13)
  (S)-dihydroorotate + H2O = N-carbamoyl-L-aspartate + H(+) [RHEA:24296]

Sub-pathway: orotate from (S)-dihydroorotate (quinone route)
Step 1 of 1: dihydroorotate dehydrogenase (quinone) (EC 1.3.5.2). Genes: pyrD (BJ963_001331, A0A852SYU5)
  (S)-dihydroorotate + a quinone = orotate + a quinol [RHEA:30187]

Sub-pathway: UMP from orotate
Step 1 of 2: orotate phosphoribosyltransferase (EC 2.4.2.10). Genes: pyrE (BJ963_002353, A0A852T2B7)
  orotidine 5'-phosphate + diphosphate = orotate + 5-phospho-alpha-D-ribose 1-diphosphate [RHEA:10380]
Step 2 of 2: orotidine-5'-phosphate decarboxylase (EC 4.1.1.23). Genes: BJ963_001193 (A0A852SYP5)
  orotidine 5'-phosphate + H(+) = UMP + CO2 [RHEA:11596]

Pathway: UMP biosynthesis via de novo pathway (pyrimidine metabolism) in Leifsonia soli.
